A KEGG organism pathway
Organism: Trichodesmium erythraeum (Prokaryotes > Bacteria > Cyanobacteriota > Trichodesmium)
Derived from the reference map by orthology, which does not show that the pathway is active here.

## Reaction sequence 1 (genes listed for only part of it)
1) Formaldehyde => Glycerone. Reaction R01440. No gene is listed for this step.
2) Glycerone => Glycerone phosphate. Reaction R01011. No gene is listed for this step.
3) Glycerone phosphate <=> D-Fructose 1,6-bisphosphate. D-Fructose 1,6-bisphosphate <=> Glycerone phosphate + D-Glyceraldehyde 3-phosphate (R01068, EC 4.1.2.13). Catalysed by fructose-bisphosphate aldolase, class I: Tery_1687; fructose-bisphosphate aldolase, class II: Tery_4099.
4) D-Fructose 1,6-bisphosphate => D-Fructose 6-phosphate. D-Fructose 1,6-bisphosphate + H2O <=> D-Fructose 6-phosphate + Orthophosphate (R00762, EC 3.1.3.11). Catalysed by fructose-1,6-bisphosphatase I: Tery_0682; fructose-1,6-bisphosphatase II / sedoheptulose-1,7-bisphosphatase: Tery_0948.

## Further reactions
- Glycine => L-Serine. 5,10-Methylenetetrahydrofolate + Glycine + H2O <=> Tetrahydrofolate + L-Serine (R00945, EC 2.1.2.1). Catalysed by glycine hydroxymethyltransferase: Tery_2660.
- 2-Phospho-D-glycerate <=> Phosphoenolpyruvate. 2-Phospho-D-glycerate <=> Phosphoenolpyruvate + H2O (R00658, EC 4.2.1.11). Catalysed by enolase 1/2/3: Tery_2793.
- Phosphoenolpyruvate => Oxaloacetate. Orthophosphate + Oxaloacetate <=> H2O + Phosphoenolpyruvate + CO2 (R00345, EC 4.1.1.31). Catalysed by phosphoenolpyruvate carboxylase: Tery_0836.
- Acetate <=> Acetyl-CoA. ATP + Acetate + CoA <=> AMP + Diphosphate + Acetyl-CoA (R00235, EC 6.2.1.1). Catalysed by acetyl-CoA synthetase: Tery_2371.
- 5-Amino-6-(1-D-ribitylamino)uracil => 5-Amino-5-(4-hydroxybenzyl)-6-(D-ribitylimino)-5,6-dihydrouracil. 5-Amino-6-(1-D-ribitylamino)uracil + L-Tyrosine + S-Adenosyl-L-methionine <=> 5-Amino-5-(4-hydroxybenzyl)-6-(D-ribitylimino)-5,6-dihydrouracil + Iminoglycine + L-Methionine + 5'-Deoxyadenosine (R12161, EC 2.5.1.147). Catalysed by 5-amino-6-(D-ribitylamino)uracil---L-tyrosine 4-hydroxyphenyl transferase: Tery_2116.
- 5-Amino-5-(4-hydroxybenzyl)-6-(D-ribitylimino)-5,6-dihydrouracil => 7,8-Didemethyl-8-hydroxy-5-deazariboflavin. 5-Amino-5-(4-hydroxybenzyl)-6-(D-ribitylimino)-5,6-dihydrouracil + S-Adenosyl-L-methionine <=> 7,8-Didemethyl-8-hydroxy-5-deazariboflavin + Ammonia + L-Methionine + 5'-Deoxyadenosine (R12162, EC 4.3.1.32). Catalysed by 7,8-didemethyl-8-hydroxy-5-deazariboflavin synthase: Tery_0173.
- (2R)-O-Phospho-3-sulfolactate => (2R)-3-Sulfolactate. (2R)-O-Phospho-3-sulfolactate + H2O <=> (2R)-3-Sulfolactate + Orthophosphate (R05789, EC 3.1.3.71). Catalysed by 2-phosphosulfolactate phosphatase: Tery_1206.
- 3-Phospho-D-glycerate => 3-Phosphonooxypyruvate. 3-Phospho-D-glycerate + NAD+ <=> 3-Phosphonooxypyruvate + NADH + H+ (R01513, EC 1.1.1.95). Catalysed by D-3-phosphoglycerate dehydrogenase / 2-oxoglutarate reductase: Tery_4196.
- L-Serine => 5,10-Methylenetetrahydromethanopterin. L-Serine + 5,6,7,8-Tetrahydromethanopterin <=> 5,10-Methylenetetrahydromethanopterin + Glycine + H2O (R09099, EC 2.1.2.1). Catalysed by glycine hydroxymethyltransferase: Tery_2660.
- 2-Phospho-D-glycerate <=> 3-Phospho-D-glycerate (R01518, EC 5.4.2.12). Catalysed by 2,3-bisphosphoglycerate-independent phosphoglycerate mutase: Tery_1011.
- Pyruvate => Phosphoenolpyruvate. ATP + Pyruvate + H2O <=> AMP + Phosphoenolpyruvate + Orthophosphate (R00199, EC 2.7.9.2). Catalysed by pyruvate, water dikinase: Tery_4209, Tery_0910, Tery_3593.
- S-(Hydroxymethyl)glutathione => S-Formylglutathione. S-(Hydroxymethyl)glutathione + NAD+ <=> S-Formylglutathione + NADH + H+ (R06983, EC 1.1.1.284). Catalysed by S-(hydroxymethyl)glutathione dehydrogenase / alcohol dehydrogenase: Tery_2840.
- S-Formylglutathione => Formate. S-Formylglutathione + H2O <=> Formate + Glutathione (R00527, EC 3.1.2.12). Catalysed by S-formylglutathione hydrolase: Tery_2838.
- Trimethylamine => Trimethylamine N-oxide. Trimethylamine + NADPH + H+ + Oxygen <=> Trimethylamine N-oxide + NADP+ + H2O (R05623, EC 1.14.13.148). Catalysed by trimethylamine monooxygenase: Tery_0516.

Name of this pathway: Methane metabolism - Trichodesmium erythraeum
KEGG pathway ter00680
Class: Metabolism > Energy metabolism

Methane is metabolized principally by methanotrophs and methanogens in the global carbon cycle. Methanotrophs consume methane as the only source of carbon, while methanogens produce methane as a metabolic byproduct. Methylotrophs, which are microorganisms that can obtain energy for growth by oxidizing one-carbon compounds, such as methanol and methane, are situated between methanotrophs and methanogens. Methanogens can obtain energy for growth by converting a limited number of substrates to methane under anaerobic conditions. Three types of methanogenic pathways are known: CO2 to methane, methanol to methane, and acetate to methane. Methanogens use 2-mercaptoethanesulfonate (CoM; coenzyme M) as the terminal methyl carrier in methanogenesis and have four enzymes for CoM biosynthesis. Coenzyme B-Coenzyme M heterodisulfide reductase (Hdr), requiring for the final reaction steps of methanogenic pathway, is divided into two types: cytoplasmic HdrABC in most methanogens and membrane-bound HdrED in Methanosarcina species. In methanotrophs and methyltrophs methane is oxidized to form formaldehyde, which is at the diverging point for further oxidation to CO2 for energy source and assimilation for biosynthesis. There are three pathways that convert formaldehyde to C2 or C3 compounds: serine pathway, ribulose monophosphate pathway, and xylulose monophosphate pathway. The first two pathways are found in prokaryotes and the third is found in yeast. As a special case of methylotrophs, various amines can be used as carbon sources in trimethylamine metabolism.
